Methylglyoxal degradation in Acinetobacter calcoaceticus

Class: Secondary metabolite metabolism. Proteins placed by automatic annotation (unreviewed entries).

Sub-pathway: (R)-lactate from methylglyoxal
Step 1 of 2: lactoylglutathione lyase (EC 4.4.1.5). Genes: EC844_10710 (A0A4R1XUQ8)
  (R)-S-lactoylglutathione = methylglyoxal + glutathione [RHEA:19069]
Step 2 of 2: hydroxyacylglutathione hydrolase (EC 3.1.2.6). Genes: gloB (EC844_11287, A0A4R1XU31)
  an S-(2-hydroxyacyl)glutathione + H2O = a 2-hydroxy carboxylate + glutathione + H(+) [RHEA:21864]
